Organism: Dyadobacter koreensis. Proteins placed by automatic annotation (unreviewed entries).

Sub-pathway: sirohydrochlorin from precorrin-2
Step 1 of 1: precorrin-2 dehydrogenase (EC 1.3.1.76). Genes: SAMN04487995_2463 (A0A1H6TWV1)
  precorrin-2 + NAD(+) = sirohydrochlorin + NADH + 2 H(+) [RHEA:15613]

Pathway: siroheme biosynthesis (porphyrin-containing compound metabolism) in Dyadobacter koreensis.
